Organism: Cajanus Cajan
Source: PigeonpeaCyc enzyme list, placed on PMN pathways by enzyme name (computationally predicted pathway/genome database)

Reactions in order:
1. a dolichyl phosphate + UDP-N-acetyl-α-D-glucosamine => N-acetyl-α-D-glucosaminyl-diphosphodolichol + UMP (EC 2.7.8.15)
   no enzyme is linked to this step in the database
2. N-acetyl-α-D-glucosaminyl-diphosphodolichol + UDP-N-acetyl-α-D-glucosamine => N-acetyl-β-D-glucosaminyl-(1→4)-N-acetyl-α-D-glucosaminyl-diphosphodolichol + H+ + UDP (EC 2.4.1.141)
   enzyme: N-acetylglucosaminyldiphosphodolichol N-acetylglucosaminyltransferase, encoded by CAJAN_45349.1
3. N-acetyl-β-D-glucosaminyl-(1→4)-N-acetyl-α-D-glucosaminyl-diphosphodolichol + GDP-α-D-mannose => β-D-Man-(1→4)-β-D-GlcNAc-(1→4)-α-D-GlcNAc-diphosphodolichol + H+ + GDP (EC 2.4.1.142)
   enzyme: chitobiosyldiphosphodolichol beta-mannosyltransferase, encoded by CAJAN_28319.1
4. β-D-Man-(1→4)-β-D-GlcNAc-(1→4)-α-D-GlcNAc-diphosphodolichol + GDP-α-D-mannose => α-D-Man-(1→3)-β-D-Man-(1→4)-β-D-GlcNAc-(1→4)-α-D-GlcNAc-diphosphodolichol + H+ + GDP (EC 2.4.1.132)
   enzyme: GDP-Man:Man1GlcNAc2-PP-dolichol alpha-1,3-mannosyltransferase, encoded by CAJAN_25406.1
5. α-D-Man-(1→3)-β-D-Man-(1→4)-β-D-GlcNAc-(1→4)-α-D-GlcNAc-diphosphodolichol + GDP-α-D-mannose => α-D-Man-(1→3)-[α-D-Man-(1→6)]-α-D-Man-(1→4)-β-D-GlcNAc-(1→4)-α-D-GlcNAc-diphosphodolichol + H+ + GDP (EC 2.4.1.257)
   enzyme: GDP-Man:Man2GlcNAc2-PP-dolichol alpha-1,6-mannosyltransferase, encoded by CAJAN_25406.1
6. α-D-Man-(1→3)-[α-D-Man-(1→6)]-α-D-Man-(1→4)-β-D-GlcNAc-(1→4)-α-D-GlcNAc-diphosphodolichol + 2 GDP-α-D-mannose => α-D-Man-(1→2)-α-D-Man-(1→2)-α-D-Man-(1→3)-[α-D-Man-(1→6)]-β-D-Man-(1→4)-β-D-GlcNAc-(1→4)-α-D-GlcNAc-diphosphodolichol + 2 GDP + 2 H+ (EC 2.4.1.131)
   enzyme: DP-Man:Man3GlcNAc2-PP-dolichol alpha-1,2-mannosyltransferase, encoded by CAJAN_38283.1
7. α-D-Man-(1→2)-α-D-Man-(1→2)-α-D-Man-(1→3)-[α-D-Man-(1→6)]-β-D-Man-(1→4)-β-D-GlcNAc-(1→4)-α-D-GlcNAc-diphosphodolichol [in] => α-D-Man-(1→2)-α-D-Man-(1→2)-α-D-Man-(1→3)-[α-D-Man-(1→6)]-β-D-Man-(1→4)-β-D-GlcNAc-(1→4)-α-D-GlcNAc-diphosphodolichol [out]
   no enzyme is linked to this step in the database
8. GDP-α-D-mannose + a dolichyl phosphate => a dolichyl β-D-mannosyl phosphate + GDP (EC 2.4.1.83)
   no enzyme is linked to this step in the database
9. a dolichyl β-D-mannosyl phosphate [in] => a dolichyl β-D-mannosyl phosphate [out]
   no enzyme is linked to this step in the database
10. α-D-Man-(1→2)-α-D-Man-(1→2)-α-D-Man-(1→3)-[α-D-Man-(1→6)]-β-D-Man-(1→4)-β-D-GlcNAc-(1→4)-α-D-GlcNAc-diphosphodolichol + a dolichyl β-D-mannosyl phosphate => α-D-Man-(1→2)-α-D-Man-(1→2)-α-D-Man-(1→3)-[α-D-Man-(1→3)-α-D-Man-(1→6)]-β-D-Man-(1→4)-β-D-GlcNAc-(1→4)-α-D-GlcNAc-diphosphodolichol + a dolichyl phosphate + H+ (EC 2.4.1.258)
   enzyme: dolichyl-P-Man:Man5GlcNAc2-PP-dolichol alpha-1,3-mannosyltransferase, encoded by CAJAN_25064.1
   follows step 7
11. α-D-Man-(1→2)-α-D-Man-(1→2)-α-D-Man-(1→3)-[α-D-Man-(1→3)-α-D-Man-(1→6)]-β-D-Man-(1→4)-β-D-GlcNAc-(1→4)-α-D-GlcNAc-diphosphodolichol + a dolichyl β-D-mannosyl phosphate => α-D-Man-(1→2)-α-D-Man-(1→2)-α-D-Man-(1→3)-[α-D-Man-(1→2)-α-D-Man-(1→3)-α-D-Man-(1→6)]-β-D-Man-(1→4)-β-D-GlcNAc-(1→4)-α-D-GlcNAc-diphosphodolichol + a dolichyl phosphate + H+ (EC 2.4.1.259)
   enzyme: (mannosyl)6-(N-acetylglucosaminyl)2-diphosphodolichol:dolichyl beta-D-mannosyl phosphate mannosyl transferase, encoded by CAJAN_25978.1, CAJAN_25426.1
12. α-D-Man-(1→2)-α-D-Man-(1→2)-α-D-Man-(1→3)-[α-D-Man-(1→2)-α-D-Man-(1→3)-α-D-Man-(1→6)]-β-D-Man-(1→4)-β-D-GlcNAc-(1→4)-α-D-GlcNAc-diphosphodolichol + a dolichyl β-D-mannosyl phosphate => α-D-Man-a-(1→2)-α-D-Man-(1→2)-α-D-Man-(1→3)-[α-D-Man-(1→2)-α-D-Man-(1→3)-[α-D-Man-(1→6)]-α-D-Man-(1→6)]-β-D-Man-(1→4)-β-D-GlcNAc-(1→4)-α-D-GlcNAc-diphosphodolichol + a dolichyl phosphate + H+ (EC 2.4.1.260)
   enzyme: dolichyl-P-Man:Man7GlcNAc2-PP-dolichol alpha-1,6-mannosyltransferase, encoded by CAJAN_35756.1, CAJAN_35761.1, CAJAN_40915.1
13. α-D-Man-a-(1→2)-α-D-Man-(1→2)-α-D-Man-(1→3)-[α-D-Man-(1→2)-α-D-Man-(1→3)-[α-D-Man-(1→6)]-α-D-Man-(1→6)]-β-D-Man-(1→4)-β-D-GlcNAc-(1→4)-α-D-GlcNAc-diphosphodolichol + a dolichyl β-D-mannosyl phosphate => α-D-Man-(1→2)-α-D-Man-(1→2)-α-D-Man-(1→3)-[α-D-Man-(1→2)-α-D-Man-(1→3)-[α-D-Man-(1→2)-α-D-Man-(1→6)]-α-D-Man-(1→6)]-β-D-Man-(1→4)-β-D-GlcNAc-(1→4)-α-D-GlcNAc-diphosphodolichol + a dolichyl phosphate + H+ (EC 2.4.1.261)
   enzyme: (mannosyl)8-(N-acetylglucosaminyl)2-diphosphodolichol:dolichyl beta-D-mannosyl phosphate mannosyl transferase, encoded by CAJAN_25978.1, CAJAN_25426.1
14. a dolichyl phosphate + UDP-α-D-glucose => a dolichyl β-D-glucosyl phosphate + UDP (EC 2.4.1.117)
   enzyme: UDP-glucose:dolichyl-phosphate glucosyltransferase, encoded by CAJAN_19039.1
15. a dolichyl β-D-glucosyl phosphate [in] => a dolichyl β-D-glucosyl phosphate [out]
   no enzyme is linked to this step in the database
16. α-D-Man-(1→2)-α-D-Man-(1→2)-α-D-Man-(1→3)-[α-D-Man-(1→2)-α-D-Man-(1→3)-[α-D-Man-(1→2)-α-D-Man-(1→6)]-α-D-Man-(1→6)]-β-D-Man-(1→4)-β-D-GlcNAc-(1→4)-α-D-GlcNAc-diphosphodolichol + a dolichyl β-D-glucosyl phosphate => α-D-Glc-(1→3)-α-D-Man-(1→2)-α-D-Man-(1→2)-α-D-Man-(1→3)-[α-D-Man-(1→2)-α-D-Man-(1→3)-[α-D-Man-(1→2)-α-D-Man-(1→6)]-α-D-Man-(1→6)]-β-D-Man-(1→4)-β-D-GlcNAc-(1→4)-α-D-GlcNAc-diphosphodolichol + a dolichyl phosphate + H+ (EC 2.4.1.267)
   enzyme: (mannosyl)9-(N-acetylglucosaminyl)2-diphosphodolichol glucosyltransferase, encoded by CAJAN_02095.1
   follows step 13
17. α-D-Glc-(1→3)-α-D-Man-(1→2)-α-D-Man-(1→2)-α-D-Man-(1→3)-[α-D-Man-(1→2)-α-D-Man-(1→3)-[α-D-Man-(1→2)-α-D-Man-(1→6)]-α-D-Man-(1→6)]-β-D-Man-(1→4)-β-D-GlcNAc-(1→4)-α-D-GlcNAc-diphosphodolichol + a dolichyl β-D-glucosyl phosphate => α-D-Glc-(1→3)-α-D-Glc-(1→3)-α-D-Man-(1→2)-α-D-Man-(1→2)-α-D-Man-(1→3)-[α-D-Man-(1→2)-α-D-Man-(1→3)-[α-D-Man-(1→2)-α-D-Man-(1→6)]-α-D-Man-(1→6)]-β-D-Man-(1→4)-β-D-GlcNAc-(1→4)-α-D-GlcNAc-diphosphodolichol + a dolichyl phosphate + H+ (EC 2.4.1.265)
   no enzyme is linked to this step in the database
18. α-D-Glc-(1→3)-α-D-Glc-(1→3)-α-D-Man-(1→2)-α-D-Man-(1→2)-α-D-Man-(1→3)-[α-D-Man-(1→2)-α-D-Man-(1→3)-[α-D-Man-(1→2)-α-D-Man-(1→6)]-α-D-Man-(1→6)]-β-D-Man-(1→4)-β-D-GlcNAc-(1→4)-α-D-GlcNAc-diphosphodolichol + a dolichyl β-D-glucosyl phosphate => α-D-Glc-(1→2)-α-D-Glc-(1→3)-α-D-Glc-(1→3)-α-D-Man-(1→2)-α-D-Man-(1→2)-α-D-Man-(1→3)-[α-D-Man-(1→2)-α-D-Man-(1→3)-[α-D-Man-(1→2)-α-D-Man-(1→6)]-α-D-Man-(1→6)]-β-D-Man-(1→4)-β-D-GlcNAc-(1→4)-α-D-GlcNAc-diphosphodolichol + a dolichyl phosphate + H+ (EC 2.4.1.256)
   enzyme: dolichyl-P-Glc:Glc2Man9GlcNAc2-PP-dolichol alpha-1,2-glucosyltransferase, encoded by CAJAN_43658.1
19. α-D-Glc-(1→2)-α-D-Glc-(1→3)-α-D-Glc-(1→3)-α-D-Man-(1→2)-α-D-Man-(1→2)-α-D-Man-(1→3)-[α-D-Man-(1→2)-α-D-Man-(1→3)-[α-D-Man-(1→2)-α-D-Man-(1→6)]-α-D-Man-(1→6)]-β-D-Man-(1→4)-β-D-GlcNAc-(1→4)-α-D-GlcNAc-diphosphodolichol + a [protein]-L-asparagine => a dolichyl diphosphate + Glc3Man9(GlcNAc)2-[protein] [in] + H+ [in] (EC 2.4.99.18)
   no enzyme is linked to this step in the database

Genes (13): CAJAN_45349.1, CAJAN_28319.1, CAJAN_25406.1, CAJAN_38283.1, CAJAN_25064.1, CAJAN_25978.1, CAJAN_25426.1, CAJAN_35756.1, CAJAN_35761.1, CAJAN_40915.1, CAJAN_19039.1, CAJAN_02095.1, CAJAN_43658.1

The pathway described above is: protein N-glycosylation initial phase (eukaryotic)

Identifier: MANNOSYL-CHITO-DOLICHOL-BIOSYNTHESIS
Synonyms: mannosyl-chito-dolichol biosynthesis; eukaryotic N-linked glycosylation initial steps; dolichyl-diphosphooligosaccharide biosynthesis and attachment
Pathway class: Oligosaccharide Biosynthesis; Protein Glycosylation
Linked pathways: Glc3Man9(GlcNAc)2-[protein] -> protein N-glycosylation (yeast) processing in the ER; UDP-α-D-glucose -> UDP-α-D-glucose biosynthesis I; GDP-α-D-mannose -> GDP-mannose biosynthesis; a dolichyl phosphate -> dolichol and dolichyl phosphate biosynthesis
Evidence in the reference record: experimental
References: PMID 11278778, 10336995, 9878760, 16100113, 15615718, 8472892, 3896128

Summary (from the reference record of this pathway):
General Information: Eukaryotes synthesize asparagine-linked glycans using the lipid-linked precursor, dolichyl-diphosphooligosaccharide. Animals, plants, most fungi, Dictyostelium discoideum (slime mold), and Euglena gracilis use this tetradecasaccharide (14-sugar) precursor, although other protists glycosylate the precursor differently [PMID 15665075, 6088086]. The pathway for N-glycosylation is highly conserved. There is sequence similarity between some of the eukaryotic glycosyltransferases and bacterial transferases involved in murein and lipopolysaccharide biosynthesis. In addition, an N-linked protein glycosylation pathway similar to eukaryotes is found in the archaea (reviewed in [PMID 9878760]). The biosynthetic pathway for this lipid-linked precursor begins with the phosphorylation of dolichol, followed by stepwise addition of sugar residues to form the product dolichyl-diphosphooligosaccharide. This pathway is of particular interest in humans, because defects in the glycosyltransferases involved lead to congenital disorders of glycosylation. The genetic analysis of this pathway in a model organism, the budding yeast Saccharomyces cerevisiae, has helped to elucidate the molecular basis of these disorders (reviewed in [PMID 11306275]). Note that in plants, little information is known concerning the biosynthesis of dolichols [PMID 15336563]. Dolichyl phosphate is the essential carrier lipid for glycosyl residues. Each of the glycosyl residues is added by a specific glycosyltransferase, although not all have been defined [PMID 10517826]. Reactions in this pathway without defined or putative enzymes are indicated as hypothetical. The substrate specificity of these enzymes results in a highly ordered assembly of glycosyl residues [PMID 10336995]. Very little information regarding this pathway is available for the species Arabidopsis thaliana.
